Organism: Solanum lycopersicum
Source: MapMan bin assignment (MapMan store resource 539)

Component Tic20-I/IV (2):
LOC101258263, LOC101263407

Component Tic214 (8):
q2mi42 Solyc00g500042 Solyc00g500043 Solyc00g500088 Solyc00g500125 Solyc00g500126 Solyc00g500278 Solyc00g500324

Component Tic100 (1):
LOC101247099

Component Tic56 (2):
- LOC101255724 (protein TIC 56, chloroplastic)
- Solyc09g015470

MapMan bin: Protein translocation > chloroplast > inner envelope TIC translocation system > TIC-20 complex
Identifier: 23.1.3.1
Parent bin: Protein translocation > chloroplast > inner envelope TIC translocation system
Child terms with annotated genes: Protein translocation > chloroplast > inner envelope TIC translocation system > TIC-20 complex > component Tic20-I/IV (2); Protein translocation > chloroplast > inner envelope TIC translocation system > TIC-20 complex > component Tic214 (8); Protein translocation > chloroplast > inner envelope TIC translocation system > TIC-20 complex > component Tic100 (1); Protein translocation > chloroplast > inner envelope TIC translocation system > TIC-20 complex > component Tic56 (2)
